# Protein homeostasis > ubiquitin-proteasome system > ubiquitin-fold protein conjugation > Cullin-based ubiquitylation complexes > CUL4-DDB1 E3 ubiquitin ligase complexes

Organism: Lotus japonicus
Source: MapMan bin assignment (PLAZA 5.0)

Protein homeostasis > ubiquitin-proteasome system > ubiquitin-fold protein conjugation > Cullin-based ubiquitylation complexes > CUL4-DDB1 E3 ubiquitin ligase complexes > scaffold component CUL4 (1):
- Lj6g0003521

Protein homeostasis > ubiquitin-proteasome system > ubiquitin-fold protein conjugation > Cullin-based ubiquitylation complexes > CUL4-DDB1 E3 ubiquitin ligase complexes > core adapter component DDB1 (3):
Lj4g0011653 Lj4g0015667 Lj6g0025210

Protein homeostasis > ubiquitin-proteasome system > ubiquitin-fold protein conjugation > Cullin-based ubiquitylation complexes > CUL4-DDB1 E3 ubiquitin ligase complexes > COP10-DET1 module (2):
- LjContig00222g0014398
- Lj4g0005387

Protein homeostasis > ubiquitin-proteasome system > ubiquitin-fold protein conjugation > Cullin-based ubiquitylation complexes > CUL4-DDB1 E3 ubiquitin ligase complexes > substrate adaptor activities (8):
Lj1g0002370, Lj1g0004448, Lj3g0014884, Lj3g0021909, Lj3g0024238, Lj5g0008266, LjContig00029g0026581, LjContig00312_ERROPOS870357g0004768

Identifier: 19.2.2.8.3
Parent bin: Protein homeostasis > ubiquitin-proteasome system > ubiquitin-fold protein conjugation > Cullin-based ubiquitylation complexes
Child terms with annotated genes: Protein homeostasis > ubiquitin-proteasome system > ubiquitin-fold protein conjugation > Cullin-based ubiquitylation complexes > CUL4-DDB1 E3 ubiquitin ligase complexes > scaffold component CUL4 (1); Protein homeostasis > ubiquitin-proteasome system > ubiquitin-fold protein conjugation > Cullin-based ubiquitylation complexes > CUL4-DDB1 E3 ubiquitin ligase complexes > core adapter component DDB1 (3); Protein homeostasis > ubiquitin-proteasome system > ubiquitin-fold protein conjugation > Cullin-based ubiquitylation complexes > CUL4-DDB1 E3 ubiquitin ligase complexes > COP10-DET1 module (2); Protein homeostasis > ubiquitin-proteasome system > ubiquitin-fold protein conjugation > Cullin-based ubiquitylation complexes > CUL4-DDB1 E3 ubiquitin ligase complexes > substrate adaptor activities (8)
